Ascorbate and aldarate metabolism in Faecalicatena orotica (metagenomic species pangenome msp_1948)
Subsystem of Gut microbiome atlas model msp_1948, a genome-scale metabolic model of Faecalicatena orotica (metagenomic species pangenome msp_1948). It holds 5 reactions.
The model file names no subsystems; reactions are grouped by the subsystem or pathway that their identifiers have in BiGG, VMH, KEGG or MetaCyc, so a group may be only a fragment of its pathway.

reaction | equation | compartment | EC | gene rule | PMID
D-galactarate hydro-lyase | D-Mucic acid -> H2O + 5-Dehydro-4-deoxy-D-glucarate | cytosol | 4.2.1.42 | - | -
5-Dehydro-4-deoxy-D-glucarate tartronate-semialdehyde-lyase | 5-Dehydro-4-deoxy-D-glucarate <-> Pyruvate + Tartronate semialdehyde | cytosol | 4.1.2.20 | - | -
rxn02346 | Pyruvate + Tartronate semialdehyde <-> 2-Dehydro-3-deoxy-D-glucarate | cytosol | 4.1.2.20 | - | -
rxn07486 | L-Ascorbate + H+ + Protein N-pros-phosphohistidine -> Protein histidine + L-Ascorbate 6-phosphate | cytosol | 2.7.1.69 | - | -
rxn07489 | H2O + L-Galactose 1-phosphate -> Phosphate + H+ + L-Galactose | cytosol | 3.1.3.- | - | -